Lysine metabolism in Moritella viscosa
Subsystem of EMBL GEMs Moritella viscosa, a genome-scale metabolic model of Moritella viscosa. It holds 6 reactions and 3 genes.
The model file names no subsystems; reactions are grouped by the subsystem or pathway that their identifiers have in BiGG, VMH, KEGG or MetaCyc, so a group may be only a fragment of its pathway.

- L-Lysine + O2 -> CO2 + H+ + H2O + 5-Aminopentanamide in the cytosol. Lysine oxygenase (EC 1.13.12.2), no gene assigned.
- H2O + 5-Aminopentanamide -> 5-Aminopentanoate + Ammonia in the cytosol. APENTAMAH (EC 3.5.1.30), no gene assigned.
- 2-Oxoglutarate + 5-Aminopentanoate <-> L-Glutamate + 5-Oxopentanoate in the cytosol. 5-aminopentanoate:2-oxoglutarate aminotransferase (EC 2.6.1.48), no gene assigned.
- H2O + NAD+ + 5-Oxopentanoate -> 2 H+ + NADH + Glutarate in the cytosol. Glutarate-semialdehyde:NAD+ oxidoreductase (EC 1.2.1.20), encoded by BT797_RS06625 or BT797_RS06640.
- ATP + CoA + Glutarate -> ADP + Phosphate + Glutaryl-CoA in the cytosol. Glutaryl-CoA synthetase (EC 6.2.1.6), encoded by sucD.
- FAD + H+ + Glutaryl-CoA -> Crotonoyl-CoA + CO2 + FADH2 in the cytosol. Glutaryl-CoA dehydrogenase (citosol) (EC 1.3.99.7), no gene assigned.